Glycerophospholipid metabolism in Carnobacterium divergens DSM 20623

Class: Membrane lipid metabolism. Proteins placed by automatic annotation (unreviewed entries).

Member: glycerol-3-phosphate dehydrogenase [NAD(P)(+)] (EC 1.1.1.94); glycerol-3-phosphate dehydrogenase (NAD(+)) (EC 1.1.1.8). Genes: gpsA (IV74_GL000176, A0A0R2HXN7)
  sn-glycerol 3-phosphate + NAD(+) = dihydroxyacetone phosphate + NADH + H(+) [RHEA:11092]
  sn-glycerol 3-phosphate + NADP(+) = dihydroxyacetone phosphate + NADPH + H(+) [RHEA:11096]
